Amino sugar and nucleotide sugar metabolism - Cytobacillus oceanisediminis
KEGG pathway bon00520
Organism: Cytobacillus oceanisediminis (Prokaryotes > Bacteria > Bacilli > Cytobacillus)
The steps and any description are KEGG's general ones. This genome's genes are matched to them by orthology.
Class: Metabolism > Glycan biosynthesis and metabolism

UDP-MurNAc biosynthesis, Fru-6P => UDP-MurNAc (module M00995, complete in this genome):
(1) D-Fructose 6-phosphate => D-Glucosamine 6-phosphate. L-Glutamine + D-Fructose 6-phosphate <=> L-Glutamate + D-Glucosamine 6-phosphate (R00768, EC 2.6.1.16). Catalysed by glutamine---fructose-6-phosphate transaminase (isomerizing): A361_01060.
(2) D-Glucosamine 6-phosphate <=> alpha-D-Glucosamine 1-phosphate. alpha-D-Glucosamine 1-phosphate <=> D-Glucosamine 6-phosphate (R02060, EC 5.4.2.10). Catalysed by phosphoglucosamine mutase: A361_01055.
(3) alpha-D-Glucosamine 1-phosphate => N-Acetyl-alpha-D-glucosamine 1-phosphate. Acetyl-CoA + alpha-D-Glucosamine 1-phosphate <=> CoA + N-Acetyl-alpha-D-glucosamine 1-phosphate (R05332, EC 2.3.1.157). Catalysed by bifunctional UDP-N-acetylglucosamine pyrophosphorylase / glucosamine-1-phosphate N-acetyltransferase: glmU (A361_00320).
(4) N-Acetyl-alpha-D-glucosamine 1-phosphate => UDP-N-acetyl-alpha-D-glucosamine. UTP + N-Acetyl-alpha-D-glucosamine 1-phosphate <=> Diphosphate + UDP-N-acetyl-alpha-D-glucosamine (R00416, EC 2.7.7.23). Catalysed by bifunctional UDP-N-acetylglucosamine pyrophosphorylase / glucosamine-1-phosphate N-acetyltransferase: glmU.
(5) UDP-N-acetyl-alpha-D-glucosamine => UDP-N-acetyl-3-(1-carboxyvinyl)-D-glucosamine. Phosphoenolpyruvate + UDP-N-acetyl-alpha-D-glucosamine <=> UDP-N-acetyl-3-(1-carboxyvinyl)-D-glucosamine + Orthophosphate (R00660, EC 2.5.1.7). Catalysed by UDP-N-acetylglucosamine 1-carboxyvinyltransferase: A361_25755, A361_26035.
(6) UDP-N-acetyl-3-(1-carboxyvinyl)-D-glucosamine => UDP-N-acetylmuramate. UDP-N-acetylmuramate + NAD+ <=> UDP-N-acetyl-3-(1-carboxyvinyl)-D-glucosamine + NADH + H+ (R03191, EC 1.3.1.98). Catalysed by UDP-N-acetylmuramate dehydrogenase: A361_09210. Alternatively: UDP-N-acetylmuramate + NADP+ <=> UDP-N-acetyl-3-(1-carboxyvinyl)-D-glucosamine + NADPH + H+ (R03192, EC 1.3.1.98). Catalysed by UDP-N-acetylmuramate dehydrogenase: A361_09210.

UDP-Glc biosynthesis, Glc => UDP-Glc (module M00549, complete in this genome):
(1) alpha-D-Glucose => alpha-D-Glucose 6-phosphate. ATP + alpha-D-Glucose <=> ADP + alpha-D-Glucose 6-phosphate (R01786, EC 2.7.1.2). Catalysed by glucokinase: A361_11230, A361_20835.
(2) alpha-D-Glucose 6-phosphate <=> D-Glucose 1-phosphate. D-Glucose 1-phosphate <=> alpha-D-Glucose 6-phosphate (R00959, EC 5.4.2.2). Catalysed by phosphoglucomutase: A361_06540.
(3) D-Glucose 1-phosphate <=> UDP-glucose. UTP + D-Glucose 1-phosphate <=> Diphosphate + UDP-glucose (R00289, EC 2.7.7.9). Catalysed by UTP--glucose-1-phosphate uridylyltransferase: A361_04500, A361_23265, A361_24940.

UDP-GlcA/GalA biosynthesis, UDP-Glc => UDP-GlcA => UDP-GalA (module M00999, complete in this genome):
(1) UDP-glucose => UDP-glucuronate. UDP-glucose + H2O + 2 NAD+ <=> UDP-glucuronate + 2 NADH + 2 H+ (R00286, EC 1.1.1.22). Catalysed by UDPglucose 6-dehydrogenase: A361_15455, A361_24935.
(2) UDP-glucuronate <=> UDP-D-galacturonate (R01385, EC 5.1.3.6). Catalysed by UDP-glucuronate 4-epimerase: A361_24945.

Further reactions:
* UDP-glucose <=> UDP-alpha-D-galactose (R00291, EC 5.1.3.2). Catalysed by UDP-glucose 4-epimerase: A361_04495, A361_24920.
* D-Glucosamine 6-phosphate => D-Fructose 6-phosphate. D-Glucosamine 6-phosphate + H2O <=> D-Fructose 6-phosphate + Ammonia (R00765, EC 3.5.99.6). Catalysed by glucosamine-6-phosphate deaminase: A361_14070, A361_24435.
* UDP-N-acetyl-alpha-D-glucosamine <=> UDP-N-acetyl-D-mannosamine (R00420, EC 5.1.3.14). Catalysed by UDP-N-acetylglucosamine 2-epimerase (non-hydrolysing): A361_11790.
* N-Acetyl-D-mannosamine 6-phosphate <=> N-Acetyl-D-glucosamine 6-phosphate. N-Acetyl-D-glucosamine 6-phosphate <=> N-Acetyl-D-mannosamine 6-phosphate (R02087, EC 5.1.3.9). Catalysed by N-acylglucosamine-6-phosphate 2-epimerase: A361_03115.
* N-Acetyl-D-glucosamine 6-phosphate => D-Glucosamine 6-phosphate. N-Acetyl-D-glucosamine 6-phosphate + H2O <=> D-Glucosamine 6-phosphate + Acetate (R02059, EC 3.5.1.25). Catalysed by N-acetylglucosamine-6-phosphate deacetylase: A361_11260, A361_24430.
* N-Acetyl-D-glucosamine => N-Acetyl-D-glucosamine 6-phosphate. Protein N(pi)-phospho-L-histidine + N-Acetyl-D-glucosamine <=> Protein histidine + N-Acetyl-D-glucosamine 6-phosphate (R05199, EC 2.7.1.193). Catalysed by sugar PTS system EIIA component: A361_18740; N-acetylglucosamine PTS system EIICBA or EIICB component: A361_14075, A361_17960.
* Chitobiose => N-Acetyl-D-glucosamine. Chitobiose + H2O <=> 2 N-Acetyl-D-glucosamine (R00022, EC 3.2.1.52). Catalysed by beta-N-acetylhexosaminidase: A361_17970.
* N-Acetylmuramic acid 6-phosphate <=> N-Acetyl-D-glucosamine 6-phosphate. (R)-Lactate + N-Acetyl-D-glucosamine 6-phosphate <=> N-Acetylmuramic acid 6-phosphate + H2O (R08555, EC 4.2.1.126). Catalysed by N-acetylmuramic acid 6-phosphate etherase: murQ (A361_24425).
* N-Acetylmuramate => N-Acetylmuramic acid 6-phosphate. N-Acetylmuramate + Protein N(pi)-phospho-L-histidine <=> N-Acetylmuramic acid 6-phosphate + Protein histidine (R08559, EC 2.7.1.192). Catalysed by sugar PTS system EIIA component: A361_18740.
* alpha-D-Glucose 6-phosphate <=> beta-D-Fructose 6-phosphate (R02740, EC 5.3.1.9). Catalysed by glucose-6-phosphate isomerase: A361_23405.
* alpha-D-Glucose 6-phosphate <=> D-Fructose 6-phosphate (R13199, EC 5.3.1.9). Catalysed by glucose-6-phosphate isomerase: A361_23405.
* D-Glucose 1-phosphate <=> ADP-glucose. ATP + D-Glucose 1-phosphate <=> Diphosphate + ADP-glucose (R00948, EC 2.7.7.27). Catalysed by glucose-1-phosphate adenylyltransferase: A361_22925, glgC (A361_22930).
* 1,4-beta-D-Xylan => D-Xylose. D-Xylose + 1,4-beta-D-Xylan <=> 1,4-beta-D-Xylan + H2O (R01433, EC 3.2.1.37). Catalysed by xylan 1,4-beta-xylosidase: A361_11530.
* D-Fructose => D-Fructose 6-phosphate. ATP + D-Fructose <=> ADP + D-Fructose 6-phosphate (R00760, EC 2.7.1.4). Catalysed by fructokinase: A361_15990, A361_26590.
* D-Glucose => alpha-D-Glucose 6-phosphate. Protein N(pi)-phospho-L-histidine + D-Glucose <=> Protein histidine + alpha-D-Glucose 6-phosphate (R02738, EC 2.7.1.199). Catalysed by sugar PTS system EIIA component: A361_18740; maltose/glucose PTS system EIICB component: A361_02415; glucose PTS system EIICBA or EIICB component: A361_01820.
* N-Acetyl-D-galactosamine => N-Acetyl-D-galactosamine 6-phosphate. N-Acetyl-D-galactosamine + Protein N(pi)-phospho-L-histidine <=> N-Acetyl-D-galactosamine 6-phosphate + Protein histidine (R08366, EC 2.7.1.-). Catalysed by N-acetylgalactosamine PTS system EIIA component: A361_11255; N-acetylgalactosamine PTS system EIIB component: A361_11240; N-acetylgalactosamine PTS system EIIC component: A361_11245; N-acetylgalactosamine PTS system EIID component: A361_11250.
* D-Galactosamine => D-Galactosamine 6-phosphate. D-Galactosamine + Protein N(pi)-phospho-L-histidine <=> D-Galactosamine 6-phosphate + Protein histidine (R08367, EC 2.7.1.-). Catalysed by N-acetylgalactosamine PTS system EIIA component: A361_11255.

Modules complete in this genome:
* UDP-Glc biosynthesis, Glc => UDP-Glc (M00549)
* UDP-GlcNAc biosynthesis, prokaryotes, Fru-6P => UDP-GlcNAc (M00909)
* UDP-MurNAc biosynthesis, Fru-6P => UDP-MurNAc (M00995)
* UDP-GlcA/GalA biosynthesis, UDP-Glc => UDP-GlcA => UDP-GalA (M00999)
